Carbon fixation in photosynthetic organisms in Actibacterium sp. EMB200-NS6
Subsystem of KBase model GCF_001305615.1, a genome-scale metabolic model of Actibacterium sp. EMB200-NS6. It holds 4 reactions and 7 genes.
The model file names no subsystems; reactions are grouped by the subsystem or pathway that their identifiers have in BiGG, VMH, KEGG or MetaCyc, so a group may be only a fragment of its pathway.

reaction | equation | compartment | EC | gene rule | PMID
rxn01111_c0: ATP:D-ribulose-5-phosphate 1-phosphotransferase | ATP + D-Ribulose5-phosphate ⇌ ADP + H+ + D-Ribulose 1,5-bisphosphate | cytosol | 2.7.1.19 | TQ29_RS11245 | -
rxn00018_c0: 3-phospho-D-glycerate carboxy-lyase (dimerizing; D-ribulose-1,5-bisphosphate-forming) | H2O + CO2 + D-Ribulose 1,5-bisphosphate ⇌ 2 H+ + 2 3-Phosphoglycerate | cytosol | 4.1.1.39 | TQ29_RS11270 or TQ29_RS11275 | -
rxn01334_c0: Sedoheptulose 1,7-bisphosphate D-glyceraldehyde-3-phosphate-lyase | Sedoheptulose 1,7-bisphosphate ⇌ Glycerone-phosphate + D-Erythrose4-phosphate | cytosol | 4.1.2.-, 4.1.2.13 | TQ29_RS11265 or TQ29_RS08215 | -
rxn00785_c0: D-Fructose 6-phosphate:D-glyceraldehyde-3-phosphate glycolaldehyde transferase | D-fructose-6-phosphate + Glyceraldehyde3-phosphate ⇌ D-Xylulose5-phosphate + D-Erythrose4-phosphate | cytosol | 2.2.1.1 | TQ29_RS11250 and TQ29_RS10745 | -

Genes: TQ29_RS11245, TQ29_RS11265, TQ29_RS08215, TQ29_RS11270, TQ29_RS11275, TQ29_RS11250, TQ29_RS10745